One subsystem of EMBL GEMs Paenibacillus taiwanensis DSM 18679, a genome-scale metabolic model of Paenibacillus taiwanensis DSM 18679: 5 reactions and 6 genes.
The model file names no subsystems; reactions are grouped by the subsystem or pathway that their identifiers have in BiGG, VMH, KEGG or MetaCyc, so a group may be only a fragment of its pathway.

1. Fatty acid biosynthesis (n-C14:1)
   Dodecanoyl-ACP (n-C12:0ACP) + 2 H+ + Malonyl-[acyl-carrier protein] + NADPH -> Acyl carrier protein + CO2 + H2O + NADP+ + Cis-tetradec-7-enoyl-[acyl-carrier protein] (n-C14:1)  (cytosol)

2. Fatty acid biosynthesis (n-C20:0)
   3 H+ + Malonyl-[acyl-carrier protein] + 2 NADPH + Octadecanoyl-ACP (n-C18:0ACP) -> Acyl carrier protein + CO2 + H2O + 2 NADP+ + Eicosanoyl-ACP (n-C20:0)  (cytosol)

3. B-ketoacyl synthetase (octadecanoate), EC 2.3.1.41
   Acetyl-CoA + 23 H+ + 8 Malonyl-CoA + 16 NADPH -> 8 CO2 + 9 CoA + 7 H2O + 16 NADP+ + Octadecanoate (n-C18:0)  (cytosol)
   Genes: WP_028545115.1 and WP_028545116.1 and WP_028545118.1 and WP_028545378.1 and WP_028547023.1 and WP_036696041.1

4. B-ketoacyl synthetase (n-C18:1)
   Acetyl-CoA + 22 H+ + 8 Malonyl-CoA + 15 NADPH -> 8 CO2 + 9 CoA + 7 H2O + 15 NADP+ + Octadecenoate (n-C18:1)  (cytosol)
   Genes: WP_028545115.1 and WP_028545116.1 and WP_028545118.1 and WP_028545378.1 and WP_028547023.1 and WP_036696041.1

5. B-ketoacyl synthetase (n-C16:1)
   Acetyl-CoA + 19 H+ + 7 Malonyl-CoA + 13 NADPH -> 7 CO2 + 8 CoA + 6 H2O + Hexadecenoate (n-C16:1) + 13 NADP+  (cytosol)
   Genes: WP_028545115.1 and WP_028545116.1 and WP_028545118.1 and WP_028545378.1 and WP_028547023.1 and WP_036696041.1

Subsystem: Fatty acid synthesis